# MYL9
Organism: Pan troglodytes

Receptors in cell-cell communication lists:
- CD69: listed by ConnectomeDB2025; inferred from the human pair; PMID 28783682